Citrate cycle (TCA cycle) - Mycolicibacterium parafortuitum
KEGG pathway mpat00020
Organism: Mycolicibacterium parafortuitum (Prokaryotes > Bacteria > Actinomycetota > Mycolicibacterium)
Genes are placed on KEGG's reference pathway by orthology. The organism may not use every step.
Only part of this genome's gene assignments is listed here.
Class: Metabolism > Carbohydrate metabolism

Citrate cycle, second carbon oxidation, 2-oxoglutarate => oxaloacetate (module M00011, complete in this genome):
(1) 2-Oxoglutarate + Enzyme N6-(lipoyl)lysine => [Dihydrolipoyllysine-residue succinyltransferase] S-succinyldihydrolipoyllysine. 2-Oxoglutarate + Thiamin diphosphate <=> 3-Carboxy-1-hydroxypropyl-ThPP + CO2 (R00621, EC 1.2.4.2). Catalysed by multifunctional 2-oxoglutarate metabolism enzyme: kgd (MPNTM1_02773). Then: 3-Carboxy-1-hydroxypropyl-ThPP + Enzyme N6-(lipoyl)lysine <=> [Dihydrolipoyllysine-residue succinyltransferase] S-succinyldihydrolipoyllysine + Thiamin diphosphate (R03316, EC 1.2.4.2). Catalysed by multifunctional 2-oxoglutarate metabolism enzyme: kgd. Alternatively: 2-Oxoglutarate + Enzyme N6-(lipoyl)lysine <=> [Dihydrolipoyllysine-residue succinyltransferase] S-succinyldihydrolipoyllysine + CO2 (R01700, EC 1.2.4.2). Catalysed by multifunctional 2-oxoglutarate metabolism enzyme: kgd.
(2) [Dihydrolipoyllysine-residue succinyltransferase] S-succinyldihydrolipoyllysine <=> Succinyl-CoA + Enzyme N6-(dihydrolipoyl)lysine. Succinyl-CoA + Enzyme N6-(dihydrolipoyl)lysine <=> CoA + [Dihydrolipoyllysine-residue succinyltransferase] S-succinyldihydrolipoyllysine (R02570, EC 2.3.1.61). Catalysed by multifunctional 2-oxoglutarate metabolism enzyme: kgd.
(3) Enzyme N6-(dihydrolipoyl)lysine <=> Enzyme N6-(lipoyl)lysine. Enzyme N6-(dihydrolipoyl)lysine + NAD+ <=> Enzyme N6-(lipoyl)lysine + NADH + H+ (R07618, EC 1.8.1.4). Catalysed by dihydrolipoyl dehydrogenase: lpdA (MPNTM1_00599).
- Alternative to steps 1-2: 2-Oxoglutarate <=> Succinyl-CoA. 2 Reduced ferredoxin + Succinyl-CoA + CO2 + 2 H+ <=> 2 Oxidized ferredoxin + 2-Oxoglutarate + CoA (R01197, EC 1.2.7.11, 1.2.7.3). Catalysed by 2-oxoglutarate/2-oxoacid ferredoxin oxidoreductase subunit beta: orB (MPNTM1_03189).
(4) Succinyl-CoA <=> Succinate. ATP + Succinate + CoA <=> ADP + Orthophosphate + Succinyl-CoA (R00405, EC 6.2.1.5). Catalysed by succinyl-CoA synthetase alpha subunit: sucD (MPNTM1_02389); succinyl-CoA synthetase beta subunit: sucC (MPNTM1_02388).
(5) Succinate <=> Fumarate. Quinone + Succinate <=> Hydroquinone + Fumarate (R02164, EC 1.3.5.1). Catalysed by succinate dehydrogenase flavoprotein subunit: sdhA_1 (MPNTM1_00917), sdhA_2 (MPNTM1_05583).
(6) Fumarate <=> (S)-Malate. (S)-Malate <=> Fumarate + H2O (R01082, EC 4.2.1.2). Catalysed by fumarate hydratase, class II: fumC (MPNTM1_02613).
(7) (S)-Malate => Oxaloacetate. (S)-Malate + NAD+ <=> Oxaloacetate + NADH + H+ (R00342, EC 1.1.1.37). Catalysed by malate dehydrogenase: mdh (MPNTM1_03880). Alternatively: (S)-Malate + Quinone <=> Oxaloacetate + Hydroquinone (R00361, EC 1.1.5.4). Catalysed by malate dehydrogenase (quinone): mqo (MPNTM1_04733).

Pyruvate oxidation, pyruvate => acetyl-CoA (module M00307, complete in this genome):
(1) Pyruvate + Thiamin diphosphate => 2-(alpha-Hydroxyethyl)thiamine diphosphate. Pyruvate + Thiamin diphosphate <=> 2-(alpha-Hydroxyethyl)thiamine diphosphate + CO2 (R00014, EC 1.2.4.1). Catalysed by pyruvate dehydrogenase E1 component: aceE (MPNTM1_03384).
(2) 2-(alpha-Hydroxyethyl)thiamine diphosphate + Enzyme N6-(lipoyl)lysine <=> [Dihydrolipoyllysine-residue acetyltransferase] S-acetyldihydrolipoyllysine + Thiamin diphosphate (R03270, EC 1.2.4.1). Catalysed by pyruvate dehydrogenase E1 component: aceE.
(3) [Dihydrolipoyllysine-residue acetyltransferase] S-acetyldihydrolipoyllysine <=> Acetyl-CoA + Enzyme N6-(dihydrolipoyl)lysine. Acetyl-CoA + Enzyme N6-(dihydrolipoyl)lysine <=> CoA + [Dihydrolipoyllysine-residue acetyltransferase] S-acetyldihydrolipoyllysine (R02569, EC 2.3.1.12). Catalysed by pyruvate dehydrogenase E2 component (dihydrolipoyllysine-residue acetyltransferase): sucB (MPNTM1_03427).
- Alternative to steps 1-3: Pyruvate => Acetyl-CoA. Pyruvate + CoA + NAD+ <=> Acetyl-CoA + CO2 + NADH + H+ (R00209, EC 1.2.1.104). Catalysed by pyruvate dehydrogenase E1 component: aceE; dihydrolipoyl dehydrogenase: lpdA; pyruvate dehydrogenase E2 component (dihydrolipoyllysine-residue acetyltransferase): sucB. Alternatively: 2 Reduced ferredoxin + Acetyl-CoA + CO2 + 2 H+ <=> 2 Oxidized ferredoxin + Pyruvate + CoA (R01196, EC 1.2.7.11). Catalysed by 2-oxoglutarate/2-oxoacid ferredoxin oxidoreductase subunit beta: orB.
(4) Enzyme N6-(dihydrolipoyl)lysine <=> Enzyme N6-(lipoyl)lysine. Reaction R07618 (lpdA), as in step 3 of module M00011.

Citrate cycle, first carbon oxidation, oxaloacetate => 2-oxoglutarate (module M00010, complete in this genome):
(1) Oxaloacetate + Acetyl-CoA <=> Citrate. Citrate + CoA <=> Acetyl-CoA + H2O + Oxaloacetate (R00351, EC 2.3.3.1). Catalysed by citrate synthase: citA (MPNTM1_02249), gltA (MPNTM1_02252).
(2) Citrate <=> Isocitrate. Citrate <=> cis-Aconitate + H2O (R01325, EC 4.2.1.3). Catalysed by aconitate hydratase A / 2-methylisocitrate dehydratase: acnA (MPNTM1_04283). Then: Isocitrate <=> cis-Aconitate + H2O (R01900, EC 4.2.1.3). Catalysed by aconitate hydratase A / 2-methylisocitrate dehydratase: acnA. Alternatively: Citrate <=> Isocitrate (R01324, EC 4.2.1.3). Catalysed by aconitate hydratase A / 2-methylisocitrate dehydratase: acnA.
(3) Isocitrate => 2-Oxoglutarate. Reaction R01899 then R00268 or R00267 or R00709.

Further reactions:
- Oxaloacetate => Phosphoenolpyruvate. GTP + Oxaloacetate <=> GDP + Phosphoenolpyruvate + CO2 (R00431, EC 4.1.1.32). Catalysed by phosphoenolpyruvate carboxykinase (GTP): pckG (MPNTM1_00977).
- Oxaloacetate => Phosphoenolpyruvate. ITP + Oxaloacetate <=> IDP + Phosphoenolpyruvate + CO2 (R00726, EC 4.1.1.32). Catalysed by phosphoenolpyruvate carboxykinase (GTP): pckG.
- Pyruvate => Oxaloacetate. ATP + Pyruvate + HCO3- <=> ADP + Orthophosphate + Oxaloacetate (R00344, EC 6.4.1.1). Catalysed by pyruvate carboxylase: pyc (MPNTM1_04881).

Modules complete in this genome:
- Citrate cycle, first carbon oxidation, oxaloacetate => 2-oxoglutarate (M00010)
- Citrate cycle, second carbon oxidation, 2-oxoglutarate => oxaloacetate (M00011)
- Gluconeogenesis, oxaloacetate => fructose-6P (M00003)
- Pyruvate oxidation, pyruvate => acetyl-CoA (M00307)
